MapMan bin: DNA damage response > nonhomologous end-joining (NHEJ) repair > LIG4-XRCC4 ligase complex > component XRCC4
Species: Medicago truncatula
Database: MapMan bin assignment (PLAZA 5.0)
Identifier: 14.4.3.2
Parent bin: DNA damage response > nonhomologous end-joining (NHEJ) repair > LIG4-XRCC4 ligase complex

Genes assigned to this bin (1):
- Medtr1g075330
